Ribosome 50S subunit in Treponema pallidum sub pallidum Sea 81-4

Genome GCF_000604125.1 (Spirochaetota); 33 of 33 orthologous groups present.

- RplA, Ribosomal protein L1 (COG0081): TPSEA814_RS01220 (WP_010881686.1, 226 aa)
- RplB, Ribosomal protein L2 (COG0090): TPSEA814_RS00970 (WP_010881639.1, 273 aa)
- RplC, Ribosomal protein L3 (COG0087): TPSEA814_RS00955 (WP_010881636.1, 208 aa)
- RplD, Ribosomal protein L4 (COG0088): TPSEA814_RS00960 (WP_010881637.1, 216 aa)
- RplE, Ribosomal protein L5 (COG0094): TPSEA814_RS01015 (WP_014342323.1, 185 aa)
- RplF, Ribosomal protein L6P/L9E (COG0097): TPSEA814_RS01025 (WP_010881651.1, 179 aa)
- RplI, Ribosomal protein L9 (COG0359): TPSEA814_RS00290 (WP_010881509.1, 156 aa)
- RplJ, Ribosomal protein L10 (COG0244): TPSEA814_RS01225 (WP_010881687.1, 180 aa)
- RplK, Ribosomal protein L11 (COG0080): TPSEA814_RS01215 (WP_010881685.1, 146 aa)
- RplL, Ribosomal protein L7/L12 (COG0222): TPSEA814_RS01230 (WP_010881688.1, 129 aa)
- RplM, Ribosomal protein L13 (COG0102): TPSEA814_RS05075 (WP_010882469.1, 142 aa)
- RplN, Ribosomal protein L14 (COG0093): TPSEA814_RS01005 (WP_010881646.1, 122 aa)
- RplO, Ribosomal protein L15 (COG0200): TPSEA814_RS01045 (WP_010881655.1, 153 aa)
- RplP, Ribosomal protein L16/L10AE (COG0197): TPSEA814_RS00990 (WP_010881643.1, 139 aa)
- RplQ, Ribosomal protein L17 (COG0203): TPSEA814_RS01075 (WP_010881661.1, 164 aa)
- RplR, Ribosomal protein L18 (COG0256): TPSEA814_RS01030 (WP_010881652.1, 120 aa)
- RplS, Ribosomal protein L19 (COG0335): TPSEA814_RS04485 (WP_010882352.1, 123 aa)
- RplT, Ribosomal protein L20 (COG0292): TPSEA814_RS04205 (WP_010882292.1, 122 aa)
- RplU, Ribosomal protein L21 (COG0261): TPSEA814_RS03705 (WP_010882190.1, 105 aa)
- RplV, Ribosomal protein L22 (COG0091): TPSEA814_RS00980 (WP_010881641.1, 124 aa)
- RplW, Ribosomal protein L23 (COG0089): TPSEA814_RS00965 (WP_010881638.1, 94 aa)
- RplX, Ribosomal protein L24 (COG0198): TPSEA814_RS01010 (WP_010881647.1, 103 aa)
- RplY, Ribosomal protein L25 (general stress protein Ctc) (COG1825): TPSEA814_RS01840 (WP_010881820.1, 196 aa)
- RpmA, Ribosomal protein L27 (COG0211): TPSEA814_RS03695 (WP_010882188.1, 87 aa)
- RpmB, Ribosomal protein L28 (COG0227): TPSEA814_RS05290 (WP_235214120.1, 61 aa)
- RpmC, Ribosomal protein L29 (COG0255): TPSEA814_RS00995 (WP_010881644.1, 72 aa)
- RpmD, Ribosomal protein L30/L7E (COG1841): TPSEA814_RS01040 (WP_010881654.1, 61 aa)
- RpmE, Ribosomal protein L31 (COG0254): TPSEA814_RS01300 (WP_010881704.1, 67 aa)
- RpmF, Ribosomal protein L32 (COG0333): TPSEA814_RS04005 (WP_010882252.1, 62 aa)
- RpmG, Ribosomal protein L33 (COG0267): TPSEA814_RS01195 (WP_010881682.1, 56 aa)
- RpmH, Ribosomal protein L34 (COG0230): TPSEA814_RS05415 (WP_010882395.1, 51 aa)
- RpmI, Ribosomal protein L35 (COG0291): TPSEA814_RS04210 (WP_010882293.1, 66 aa)
- RpmJ, Ribosomal protein L36 (COG0257): TPSEA814_RS01055 (WP_010881657.1, 37 aa)
